Nucleotide Metabolism in Flavobacterium enshiense DK69
Subsystem of EMBL GEMs Flavobacterium enshiense DK69, a genome-scale metabolic model of Flavobacterium enshiense DK69. It holds 3 reactions and 3 genes.
The model file names no subsystems; reactions are grouped by the subsystem or pathway that their identifiers have in BiGG, VMH, KEGG or MetaCyc, so a group may be only a fragment of its pathway.

1. Adenylate kinase (Inorganic triphosphate) (ADK2), EC 2.7.4.3
   AMP + Inorganic triphosphate <-> ADP + Diphosphate  (cytosol)
   Genes: WP_023574033.1

2. CMP deaminase (CMPDAi), EC 3.5.4.12
   CMP + H+ + H2O -> Ammonium + UMP  (cytosol)
   Genes: WP_035630336.1

3. CTP synthase  NH3 (CTPS1), EC 6.3.4.2
   ATP + Ammonium + UTP -> ADP + CTP + 2 H+ + Phosphate  (cytosol)
   Genes: WP_023573946.1